# Teichoic acid biosynthesis - Colwellia sp. PAMC 21821
KEGG pathway colw00552
Organism: Colwellia sp. PAMC 21821 (Prokaryotes > Bacteria > other Gammaproteobacteria > Colwellia)
Derived from the reference map by orthology, which does not show that the pathway is active here.
Class: Metabolism > Glycan biosynthesis and metabolism

## Reactions
- di-trans,poly-cis-Undecaprenyl diphosphate => di-trans,poly-cis-Undecaprenyl phosphate. di-trans,poly-cis-Undecaprenyl diphosphate + H2O <=> di-trans,poly-cis-Undecaprenyl phosphate + Orthophosphate (R05627, EC 3.6.1.27). Catalysed by undecaprenyl-diphosphatase: A3Q33_03795.
- UDP-N-acetyl-D-glucosamine + di-trans,poly-cis-Undecaprenyl phosphate => N-Acetyl-alpha-D-glucosaminyl-diphospho-ditrans,octacis-undecaprenol. UDP-N-acetyl-D-glucosamine + di-trans,poly-cis-Undecaprenyl phosphate <=> N-Acetyl-alpha-D-glucosaminyl-diphospho-ditrans,octacis-undecaprenol + UMP (R12859, EC 2.7.8.33). Catalysed by UDP-GlcNAc:undecaprenyl-phosphate/decaprenyl-phosphate GlcNAc-1-phosphate transferase: A3Q33_04295.
- CDP-glycerol + 4-O-[(2R)-1-Glycerophospho]-N-acetyl-beta-D-mannosaminyl-(1->4)-N-acetyl-alpha-D-glucosaminyl-diphospho-ditrans,octacis-undecaprenol => PolyGroP-WTA. n CDP-glycerol + 4-O-[(2R)-1-Glycerophospho]-N-acetyl-beta-D-mannosaminyl-(1->4)-N-acetyl-alpha-D-glucosaminyl-diphospho-ditrans,octacis-undecaprenol <=> n CMP + PolyGroP-WTA (R12861, EC 2.7.8.12). Catalysed by CDP-glycerol glycerophosphotransferase: A3Q33_09705.
- UDP-N-acetyl-alpha-D-glucosamine => UDP-2-acetamido-4-dehydro-2,6-dideoxyglucose. UDP-N-acetyl-alpha-D-glucosamine <=> UDP-2-acetamido-4-dehydro-2,6-dideoxyglucose + H2O (R10266, EC 4.2.1.135). Catalysed by UDP-N-acetylglucosamine 4,6-dehydratase: A3Q33_07455.
